One subsystem of Pantoea.stewartii_5_model (LanCong07/maize), a genome-scale metabolic model of Pantoea stewartii: 8 reactions and 1 gene.
The model file names no subsystems; reactions are grouped by the subsystem or pathway that their identifiers have in BiGG, VMH, KEGG or MetaCyc, so a group may be only a fragment of its pathway.

reaction | equation | compartment | EC | gene rule | PMID
D-alanine-D-alanine ligase (reversible) | 2 D-Alanine + ATP <=> ADP + D-Alanyl-D-alanine + H+ + Phosphate | cytosol | 6.3.2.4 | - | -
UDP-N-acetylmuramoyl-L-alanyl-D-glutamyl-meso-2,6-diaminopimeloyl-D-alanyl-D-alanine synthetase | D-Alanyl-D-alanine + ATP + UDP-N-acetylmuramoyl-L-alanyl-D-gamma-glutamyl-meso-2,6-diaminopimelate => ADP + H+ + Phosphate + UDP-N-acetylmuramoyl-L-alanyl-D-glutamyl-meso-2,6-diaminopimeloyl-D-alanyl-D-alanine | cytosol | 6.3.2.10 | - | -
Phospho-N-acetylmuramoyl-pentapeptide-transferase (meso-2,6-diaminopimelate) | Undecaprenyl phosphate + UDP-N-acetylmuramoyl-L-alanyl-D-glutamyl-meso-2,6-diaminopimeloyl-D-alanyl-D-alanine => Undecaprenyl-diphospho-N-acetylmuramoyl-L-alanyl-D-glutamyl-meso-2,6-diaminopimeloyl-D-alanyl-D-alanine + UMP | cytosol | 2.7.8.13 | - | -
UDP-N-acetylglucosamine-N-acetylmuramyl-(pentapeptide)pyrophosphoryl-undecaprenol N-acetylglucosamine transferase | UDP-N-acetyl-D-glucosamine + Undecaprenyl-diphospho-N-acetylmuramoyl-L-alanyl-D-glutamyl-meso-2,6-diaminopimeloyl-D-alanyl-D-alanine => H+ + Undecaprenyl-diphospho-N-acetylmuramoyl-(N-acetylglucosamine)-L-ala-D-glu-meso-2,6-diaminopimeloyl-D-ala-D-ala + UDP | cytosol | 2.4.1.227 | - | -
Fatty-acid-CoA thioesterase (tetradecanoate) | H2O + Tetradecanoyl-CoA (n-C14:0CoA) => CoA + H+ + Tetradecanoate (n-C14:0) | cytosol | 3.1.2.2 | - | -
Glutamine-fructose-6-phosphate transaminase | D-Fructose 6-phosphate + L-Glutamine => D-Glucosamine 6-phosphate + L-Glutamate | cytosol | 2.6.1.16 | bin1_fa_19 | -
Undecaprenyl-diphosphatase | H2O + Undecaprenyl diphosphate => H+ + Phosphate + Undecaprenyl phosphate | cytosol | - | - | -
Boundary reactions, extracellular space, leaves the system: Undecaprenyl phosphate.

Subsystem: Cell Envelope Biosynthesis